Coenzyme metabolism > iron-sulfur cluster assembly machinery > plastidial SUF system > assembly phase > SUF-BCD scaffold complex > component SUF-D
Cenchrus purpureus, MapMan bin assignment (PLAZA 5.0)

Identifier: 7.11.1.1.1.3
Parent bin: Coenzyme metabolism > iron-sulfur cluster assembly machinery > plastidial SUF system > assembly phase > SUF-BCD scaffold complex

Genes assigned to this bin (2):
- GWHGAORA041484
- GWHGAORA063873
